FAD biosynthesis in Gordonia bronchialis DSM 43247

Class: Cofactor biosynthesis. Proteins placed by automatic annotation (unreviewed entries).

Sub-pathway: FAD from FMN
Step 1 of 1: FAD synthase (EC 2.7.7.2); riboflavin kinase (EC 2.7.1.26). Genes: Gbro_2161 (D0LBJ6)
  FMN + ATP + H(+) = FAD + diphosphate [RHEA:17237]
  riboflavin + ATP = FMN + ADP + H(+) [RHEA:14357]
